Organism: Asparagus officinalis
Source: MapMan bin assignment (PLAZA 5.0)

Genes assigned to this bin (1):
- evm.TU.AsparagusV1_07.1703.V1.1

MapMan bin: Coenzyme metabolism > chlorophyll metabolism > chlorophyll biosynthesis > Mg-protoporphyrin IX monomethylester cyclase complex > catalytic component CRD1
Identifier: 7.13.1.3.1
Parent bin: Coenzyme metabolism > chlorophyll metabolism > chlorophyll biosynthesis > Mg-protoporphyrin IX monomethylester cyclase complex
